MapMan bin: Lipid metabolism > glycerolipid biosynthesis > phosphatidylethanolamine > mitochondrial phosphatidylserine decarboxylation pathway > membrane juxtaposition-dependent route > MICOS complex > component Mic60
Species: Miscanthus sinensis
Database: MapMan bin assignment (PLAZA 5.0)
Identifier: 5.2.4.3.2.1.1
Parent bin: Lipid metabolism > glycerolipid biosynthesis > phosphatidylethanolamine > mitochondrial phosphatidylserine decarboxylation pathway > membrane juxtaposition-dependent route > MICOS complex

Genes assigned to this bin (2):
- Misin11G228300
- Misin12G242100
